Isopentenyl diphosphate biosynthesis via DXP pathway in Pseudoalteromonas caenipelagi

Class: Isoprenoid biosynthesis. Proteins placed by automatic annotation (unreviewed entries).

Sub-pathway: isopentenyl diphosphate from 1-deoxy-D-xylulose 5-phosphate
Step 1 of 6: 1-deoxy-D-xylulose-5-phosphate reductoisomerase (EC 1.1.1.267). Genes: ispC (HG263_20090, A0A849VHC5)
  2-C-methyl-D-erythritol 4-phosphate + NADP(+) = 1-deoxy-D-xylulose 5-phosphate + NADPH + H(+) [RHEA:13717]
Step 2 of 6: 2-C-methyl-D-erythritol 4-phosphate cytidylyltransferase (EC 2.7.7.60). Genes: ispD (HG263_14070, A0A849VFZ9)
  2-C-methyl-D-erythritol 4-phosphate + CTP + H(+) = 4-CDP-2-C-methyl-D-erythritol + diphosphate [RHEA:13429]
Step 3 of 6: 4-(cytidine 5'-diphospho)-2-C-methyl-D-erythritol kinase (EC 2.7.1.148). Genes: ispE (HG263_18620, A0A849VLH0)
  4-CDP-2-C-methyl-D-erythritol + ATP = 4-CDP-2-C-methyl-D-erythritol 2-phosphate + ADP + H(+) [RHEA:18437]
Step 4 of 6: 2-C-methyl-D-erythritol 2,4-cyclodiphosphate synthase (EC 4.6.1.12). Genes: ispF (HG263_14065, A0A849VJ41)
  4-CDP-2-C-methyl-D-erythritol 2-phosphate = 2-C-methyl-D-erythritol 2,4-cyclic diphosphate + CMP [RHEA:23864]
Step 5 of 6: (E)-4-hydroxy-3-methylbut-2-enyl-diphosphate synthase (flavodoxin) (EC 1.17.7.3). Genes: ispG (HG263_15895, A0A849VFQ1)
  (2E)-4-hydroxy-3-methylbut-2-enyl diphosphate + oxidized [flavodoxin] + H2O + 2 H(+) = 2-C-methyl-D-erythritol 2,4-cyclic diphosphate + reduced [flavodoxin] [RHEA:43604]
Step 6 of 6: 4-hydroxy-3-methylbut-2-enyl diphosphate reductase (EC 1.17.7.4). Genes: ispH (HG263_08760, A0A849VB84)
  dimethylallyl diphosphate + 2 oxidized [2Fe-2S]-[ferredoxin] + H2O = (2E)-4-hydroxy-3-methylbut-2-enyl diphosphate + 2 reduced [2Fe-2S]-[ferredoxin] + 2 H(+) [RHEA:24825]
  isopentenyl diphosphate + 2 oxidized [2Fe-2S]-[ferredoxin] + H2O = (2E)-4-hydroxy-3-methylbut-2-enyl diphosphate + 2 reduced [2Fe-2S]-[ferredoxin] + 2 H(+) [RHEA:24488]
